FMN biosynthesis in Dubosiella newyorkensis

Class: Cofactor biosynthesis. Proteins placed by automatic annotation (unreviewed entries).

Sub-pathway: FMN from riboflavin (ATP route)
Step 1 of 1: riboflavin kinase (EC 2.7.1.26); FAD synthase (EC 2.7.7.2). Genes: BO225_04755 (A0A1U7NNH4)
  riboflavin + ATP = FMN + ADP + H(+) [RHEA:14357]
  FMN + ATP + H(+) = FAD + diphosphate [RHEA:17237]
